Pathway: Lipopolysaccharide biosynthesis - Paraglaciecola sp. T6c
KEGG pathway pat00540
Organism: Paraglaciecola sp. T6c (Prokaryotes > Bacteria > other Gammaproteobacteria > Paraglaciecola)
The steps and any description are KEGG's general ones. This genome's genes are matched to them by orthology.
Class: Metabolism > Glycan biosynthesis and metabolism

Lipopolysaccharide (LPS) is the major component of the outer membrane of Gram-negative bacteria consisting of three domains: a hydrophobic anchor called lipid A, a non-repeating core oligosaccharide (OS) and a repetitive glycan polymer called O-antigen or O-polysaccharide (O-PS). The enzymes for the biosynthesis of lipid A are well conserved among Gram-negative bacterial species. The core OS connecting lipid A with O-antigen is divided into inner and outer parts. Five core types, K-12 and R1-R4, are identified in Escherichia coli, with the common inner part composed of Kdo (ketodeoxyoctulosonic acid) and Hep (heptose) residues and the outer part made of various sugar residues. O-antigen is the most variable part used for serotyping of pathogenic Escherichia coli, where about 170 types are known. All three domains are involved in toxicity, pathogenicity, antimicrobial resistance and other activities.

KDO2-lipid A biosynthesis, Raetz pathway, LpxL-LpxM type (module M00060, partly present)
(1) UDP-N-acetyl-alpha-D-glucosamine => UDP-3-O-(3-hydroxytetradecanoyl)-N-acetylglucosamine. (3R)-3-Hydroxytetradecanoyl-[acyl-carrier protein] + UDP-N-acetyl-alpha-D-glucosamine <=> Acyl-carrier protein + UDP-3-O-(3-hydroxytetradecanoyl)-N-acetylglucosamine (R04567, EC 2.3.1.129). Catalysed by UDP-N-acetylglucosamine acyltransferase: Patl_1261.
(2) UDP-3-O-(3-hydroxytetradecanoyl)-N-acetylglucosamine => UDP-3-O-(3-hydroxytetradecanoyl)-D-glucosamine. UDP-3-O-(3-hydroxytetradecanoyl)-N-acetylglucosamine + H2O <=> UDP-3-O-(3-hydroxytetradecanoyl)-D-glucosamine + Acetate (R04587, EC 3.5.1.108). Catalysed by UDP-3-O-[3-hydroxymyristoyl] N-acetylglucosamine deacetylase: Patl_3513.
(3) UDP-3-O-(3-hydroxytetradecanoyl)-D-glucosamine => UDP-2,3-bis(3-hydroxytetradecanoyl)glucosamine. UDP-3-O-(3-hydroxytetradecanoyl)-D-glucosamine + (3R)-3-Hydroxytetradecanoyl-[acyl-carrier protein] <=> UDP-2,3-bis(3-hydroxytetradecanoyl)glucosamine + Acyl-carrier protein (R04550, EC 2.3.1.191). Catalysed by UDP-3-O-[3-hydroxymyristoyl] glucosamine N-acyltransferase: Patl_1259.
(4) UDP-2,3-bis(3-hydroxytetradecanoyl)glucosamine => Lipid X. UDP-2,3-bis(3-hydroxytetradecanoyl)glucosamine + H2O <=> UMP + Lipid X (R04549, EC 3.6.1.54). Catalysed by UDP-2,3-diacylglucosamine hydrolase: Patl_1886.
(5) UDP-2,3-bis(3-hydroxytetradecanoyl)glucosamine + Lipid X => Lipid A disaccharide. UDP-2,3-bis(3-hydroxytetradecanoyl)glucosamine + Lipid X <=> UDP + Lipid A disaccharide (R04606, EC 2.4.1.182). Catalysed by lipid-A-disaccharide synthase: Patl_1262.
(6) Lipid A disaccharide => 2,3,2'3'-Tetrakis(3-hydroxytetradecanoyl)-D-glucosaminyl-1,6-beta-D-glucosamine 1,4'-bisphosphate. ATP + Lipid A disaccharide <=> ADP + 2,3,2'3'-Tetrakis(3-hydroxytetradecanoyl)-D-glucosaminyl-1,6-beta-D-glucosamine 1,4'-bisphosphate (R04657, EC 2.7.1.130). Catalysed by tetraacyldisaccharide 4'-kinase: Patl_1781.
(7) 2,3,2'3'-Tetrakis(3-hydroxytetradecanoyl)-D-glucosaminyl-1,6-beta-D-glucosamine 1,4'-bisphosphate => 3-Deoxy-D-manno-octulosonyl-lipid IV(A). 2,3,2'3'-Tetrakis(3-hydroxytetradecanoyl)-D-glucosaminyl-1,6-beta-D-glucosamine 1,4'-bisphosphate + CMP-3-deoxy-D-manno-octulosonate <=> 3-Deoxy-D-manno-octulosonyl-lipid IV(A) + CMP (R04658, EC 2.4.99.12). Catalysed by 3-deoxy-D-manno-octulosonic-acid transferase: Patl_0057.
(8) 3-Deoxy-D-manno-octulosonyl-lipid IV(A) => KDO2-lipid IVA. 3-Deoxy-D-manno-octulosonyl-lipid IV(A) + CMP-3-deoxy-D-manno-octulosonate <=> KDO2-lipid IVA + CMP (R05074, EC 2.4.99.13). Catalysed by 3-deoxy-D-manno-octulosonic-acid transferase: Patl_0057.
(9) KDO2-lipid IVA => Lauroyl-KDO2-lipid IV(A). Dodecanoyl-[acyl-carrier protein] + KDO2-lipid IVA <=> Lauroyl-KDO2-lipid IV(A) + Acyl-carrier protein (R05146, EC 2.3.1.241). Catalysed by Kdo2-lipid IVA lauroyltransferase/acyltransferase: Patl_2723, Patl_3603.
(10) Lauroyl-KDO2-lipid IV(A) => KDO2-lipid A. Reaction R05075. No gene is listed for this step.

Further reactions
* 1-Dephospho-KDO2-lipid A => 1-PEtN-KDO2-lipid A. Phosphatidylethanolamine + 1-Dephospho-KDO2-lipid A <=> Diacylglycerol + 1-PEtN-KDO2-lipid A (R12202, EC 2.7.8.43). Catalysed by lipid A ethanolaminephosphotransferase: Patl_3435.
* Lipid IVB => Deacyl-lipid IVB. Lipid IVB + H2O <=> Deacyl-lipid IVB + (R)-3-Hydroxymyristic acid (R12198, EC 3.1.1.-). Catalysed by lipid A 3-O-deacylase: conserved protein of unknown function (Patl_0942), conserved protein of unknown function (Patl_3668).
* 2,3,2'3'-Tetrakis(3-hydroxytetradecanoyl)-D-glucosaminyl-1,6-beta-D-glucosamine 1,4'-bisphosphate => Deacyl-lipid IVA. 2,3,2'3'-Tetrakis(3-hydroxytetradecanoyl)-D-glucosaminyl-1,6-beta-D-glucosamine 1,4'-bisphosphate + H2O <=> Deacyl-lipid IVA + (R)-3-Hydroxymyristic acid (R12199, EC 3.1.1.-). Catalysed by lipid A 3-O-deacylase: conserved protein of unknown function.
* 3-Deoxy-D-manno-octulosonyl-lipid IV(A) => 4-O-Phospho-alpha-Kdo-(2->6)-lipid IVA. 3-Deoxy-D-manno-octulosonyl-lipid IV(A) + ATP <=> 4-O-Phospho-alpha-Kdo-(2->6)-lipid IVA + ADP (R09767, EC 2.7.1.166). Catalysed by 3-deoxy-D-manno-octulosonic acid kinase: Patl_0055.
* KDO2-lipid A => KDO2-lipid A 1-(2-aminoethyl diphosphate). Phosphatidylethanolamine + KDO2-lipid A <=> Diacylglycerol + KDO2-lipid A 1-(2-aminoethyl diphosphate) (R11555, EC 2.7.8.43). Catalysed by lipid A ethanolaminephosphotransferase: Patl_3435.
* KDO2-lipid A 1-(2-aminoethyl diphosphate) => KDO2-lipid A 1,4'-bis(2-aminoethyl diphosphate). Phosphatidylethanolamine + KDO2-lipid A 1-(2-aminoethyl diphosphate) <=> Diacylglycerol + KDO2-lipid A 1,4'-bis(2-aminoethyl diphosphate) (R11557, EC 2.7.8.43). Catalysed by lipid A ethanolaminephosphotransferase: Patl_3435.
* Octadecanoyl-[acyl-carrier protein] + H. pylori KDO2-lipid IVA <=> Stearoyl-KDO2-lipid IVA + Acyl-carrier protein (R12193, EC 2.3.1.-). Catalysed by Kdo2-lipid IVA lauroyltransferase/acyltransferase: Patl_2723, Patl_3603.
* 3-Deoxy-D-manno-octulosonyl-lipid IV(A) + CMP-3-deoxy-D-manno-octulosonate <=> Di[3-deoxy-D-manno-octulosonyl]-lipid IV(A) + CMP (R06285, EC 2.4.99.13). Catalysed by 3-deoxy-D-manno-octulosonic-acid transferase: Patl_0057.
